L-serine biosynthesis in Ureibacillus thermophilus

Class: Amino-acid biosynthesis. Proteins placed by automatic annotation (unreviewed entries).

Sub-pathway: L-serine from 3-phospho-D-glycerate
Step 1 of 3: phosphoglycerate dehydrogenase (EC 1.1.1.95); 2-oxoglutarate reductase (EC 1.1.1.399). Genes: DKZ56_13890 (A0A4V1A3D2)
  (2R)-3-phosphoglycerate + NAD(+) = 3-phosphooxypyruvate + NADH + H(+) [RHEA:12641]
  (R)-2-hydroxyglutarate + NAD(+) = 2-oxoglutarate + NADH + H(+) [RHEA:49612]
Step 2 of 3: phosphoserine transaminase (EC 2.6.1.52). Genes: serC (DKZ56_10040, A0A4P6UWV2)
  O-phospho-L-serine + 2-oxoglutarate = 3-phosphooxypyruvate + L-glutamate [RHEA:14329]
  4-(phosphooxy)-L-threonine + 2-oxoglutarate = (R)-3-hydroxy-2-oxo-4-phosphooxybutanoate + L-glutamate [RHEA:16573]
